Lysine degradation - Dermochelys coriacea (leatherback sea turtle)
KEGG pathway dcc00310
Organism: Dermochelys coriacea (leatherback sea turtle) (Eukaryotes > Animals > Reptiles > Testudines)
The steps and any description are KEGG's general ones. This genome's genes are matched to them by orthology.
Class: Metabolism > Amino acid metabolism

## Lysine degradation, lysine => saccharopine => acetoacetyl-CoA (module M00032, complete in this genome)
Step 1: L-Lysine => N6-(L-1,3-Dicarboxypropyl)-L-lysine. N6-(L-1,3-Dicarboxypropyl)-L-lysine + NADP+ + H2O <=> L-Lysine + 2-Oxoglutarate + NADPH + H+ (R00716, EC 1.5.1.8). Catalysed by alpha-aminoadipic semialdehyde synthase: AASS (119842928).
Step 2: N6-(L-1,3-Dicarboxypropyl)-L-lysine <=> L-2-Aminoadipate 6-semialdehyde. N6-(L-1,3-Dicarboxypropyl)-L-lysine + NAD+ + H2O <=> L-Glutamate + L-2-Aminoadipate 6-semialdehyde + NADH + H+ (R02313, EC 1.5.1.9). Catalysed by alpha-aminoadipic semialdehyde synthase: AASS.
Step 3: L-2-Aminoadipate 6-semialdehyde => L-2-Aminoadipate. L-2-Aminoadipate 6-semialdehyde + NAD+ + H2O <=> L-2-Aminoadipate + NADH + H+ (R03102, EC 1.2.1.31). Catalysed by aldehyde dehydrogenase family 7 member A1: ALDH7A1 (119855754). Alternatively: L-2-Aminoadipate 6-semialdehyde + NADP+ + H2O <=> L-2-Aminoadipate + NADPH + H+ (R03103, EC 1.2.1.31). Catalysed by aldehyde dehydrogenase family 7 member A1: ALDH7A1.
Step 4: L-2-Aminoadipate <=> 2-Oxoadipate. L-2-Aminoadipate + 2-Oxoglutarate <=> 2-Oxoadipate + L-Glutamate (R01939, EC 2.6.1.39). Catalysed by kynurenine/2-aminoadipate aminotransferase: 119855318, 119855319.
Step 5: 2-Oxoadipate + Enzyme N6-(lipoyl)lysine => [Dihydrolipoyllysine-residue succinyltransferase] S-glutaryldihydrolipoyllysine. 2-Oxoadipate + Enzyme N6-(lipoyl)lysine <=> [Dihydrolipoyllysine-residue succinyltransferase] S-glutaryldihydrolipoyllysine + CO2 (R01940, EC 1.2.4.-). Catalysed by 2-oxoadipate dehydrogenase E1 component: DHTKD1 (119847757). Alternatively: 2-Oxoadipate + Thiamin diphosphate <=> 4-Carboxy-1-hydroxybutyryl-ThPP + CO2 (R13166, EC 1.2.4.-). Catalysed by 2-oxoadipate dehydrogenase E1 component: DHTKD1. Then: 4-Carboxy-1-hydroxybutyryl-ThPP + Enzyme N6-(lipoyl)lysine <=> [Dihydrolipoyllysine-residue succinyltransferase] S-glutaryldihydrolipoyllysine + Thiamin diphosphate (R13167, EC 1.2.4.-). Catalysed by 2-oxoadipate dehydrogenase E1 component: DHTKD1.
Step 6: [Dihydrolipoyllysine-residue succinyltransferase] S-glutaryldihydrolipoyllysine => Glutaryl-CoA. Glutaryl-CoA + Enzyme N6-(dihydrolipoyl)lysine <=> CoA + [Dihydrolipoyllysine-residue succinyltransferase] S-glutaryldihydrolipoyllysine (R02571, EC 2.3.1.61). Catalysed by 2-oxoglutarate dehydrogenase E2 component (dihydrolipoamide succinyltransferase): DLST (119857106).
- Alternative to steps 5-6: 2-Oxoadipate => Glutaryl-CoA. 2-Oxoadipate + CoA + NAD+ <=> Glutaryl-CoA + CO2 + NADH + H+ (R01933, EC 1.2.1.-). Catalysed by dihydrolipoyl dehydrogenase: DLD (119850197); 2-oxoglutarate dehydrogenase E2 component (dihydrolipoamide succinyltransferase): DLST; 2-oxoadipate dehydrogenase E1 component: DHTKD1.
Step 7: New starting compound: Enzyme N6-(dihydrolipoyl)lysine => Enzyme N6-(lipoyl)lysine. Enzyme N6-(dihydrolipoyl)lysine + NAD+ <=> Enzyme N6-(lipoyl)lysine + NADH + H+ (R07618, EC 1.8.1.4). Catalysed by dihydrolipoyl dehydrogenase: DLD.
Step 8: From the product of step 6: Glutaryl-CoA => Crotonoyl-CoA. Glutaryl-CoA + Electron-transferring flavoprotein <=> Crotonoyl-CoA + Reduced electron-transferring flavoprotein + CO2 (R02488, EC 1.3.8.6). Catalysed by glutaryl-CoA dehydrogenase: GCDH (119846003).
Step 9: Crotonoyl-CoA => (S)-3-Hydroxybutanoyl-CoA. (S)-3-Hydroxybutanoyl-CoA <=> Crotonoyl-CoA + H2O (R03026, EC 4.2.1.17). Catalysed by enoyl-CoA hydratase: ECHS1 (119858662); enoyl-CoA hydratase / 3-hydroxyacyl-CoA dehydrogenase / 3,2-trans-enoyl-CoA isomerase: EHHADH (119861746); enoyl-CoA hydratase / long-chain 3-hydroxyacyl-CoA dehydrogenase: HADHA (119852599).
Step 10: (S)-3-Hydroxybutanoyl-CoA <=> Acetoacetyl-CoA. (S)-3-Hydroxybutanoyl-CoA + NAD+ <=> Acetoacetyl-CoA + NADH + H+ (R01975, EC 1.1.1.35). Catalysed by 3-hydroxyacyl-CoA dehydrogenase: HADH (119854350); enoyl-CoA hydratase / 3-hydroxyacyl-CoA dehydrogenase / 3,2-trans-enoyl-CoA isomerase: EHHADH.

## Further reactions
- Acetoacetyl-CoA => Acetyl-CoA. 2 Acetyl-CoA <=> CoA + Acetoacetyl-CoA (R00238, EC 2.3.1.9). Catalysed by acetyl-CoA C-acetyltransferase: ACAT2 (119852578), ACAT1 (119846144).
- L-Pipecolate => (S)-2,3,4,5-Tetrahydropyridine-2-carboxylate. L-Pipecolate + Oxygen <=> (S)-2,3,4,5-Tetrahydropyridine-2-carboxylate + Hydrogen peroxide (R02204, EC 1.5.3.7). Catalysed by sarcosine oxidase / L-pipecolate oxidase: PIPOX (119844689).
- Protein lysine => Procollagen 5-hydroxy-L-lysine. Protein lysine + 2-Oxoglutarate + Oxygen <=> Procollagen 5-hydroxy-L-lysine + Succinate + CO2 (R03376, EC 1.14.11.4). Catalysed by procollagen-lysine,2-oxoglutarate 5-dioxygenase 1: PLOD1 (119845170); procollagen-lysine,2-oxoglutarate 5-dioxygenase 2: PLOD2 (119861567); lysyl hydroxylase/galactosyltransferase/glucosyltransferase: PLOD3 (119849255).
- Procollagen 5-hydroxy-L-lysine => 5-(D-Galactosyloxy)-L-lysine-procollagen. UDP-alpha-D-galactose + Procollagen 5-hydroxy-L-lysine <=> UDP + 5-(D-Galactosyloxy)-L-lysine-procollagen (R03380, EC 2.4.1.50). Catalysed by collagen beta-1,O-galactosyltransferase: COLGALT2 (119860762), COLGALT1 (119846014); lysyl hydroxylase/galactosyltransferase/glucosyltransferase: PLOD3.
- L-Hydroxylysine => 5-Phosphooxy-L-lysine. GTP + L-Hydroxylysine <=> GDP + 5-Phosphooxy-L-lysine (R03378, EC 2.7.1.81). Catalysed by hydroxylysine kinase: HYKK (119862625).
- 5-Phosphooxy-L-lysine => L-2-Aminoadipate 6-semialdehyde. 5-Phosphooxy-L-lysine + H2O <=> L-2-Aminoadipate 6-semialdehyde + Ammonia + Orthophosphate (R10270, EC 4.2.3.134). Catalysed by 5-phosphonooxy-L-lysine phospho-lyase: PHYKPL (119859757).
- Protein lysine => Protein N6-methyl-L-lysine. Protein lysine + S-Adenosyl-L-methionine <=> Protein N6-methyl-L-lysine + S-Adenosyl-L-homocysteine (R03875, EC 2.1.1.354, 2.1.1.355, 2.1.1.356, 2.1.1.357, 2.1.1.359, 2.1.1.360, 2.1.1.361, 2.1.1.364, 2.1.1.367, 2.1.1.370, 2.1.1.371, 2.1.1.60). Catalysed by [histone H3]-lysine9 N-methyltransferase (ecotropic virus integration site 1 protein): MECOM (119861367); [histone H3]-lysine4 N-trimethyltransferase ASH1L: ASH1L (119848004); [histone H3]-lysine4 N-trimethyltransferase MLL1: KMT2A (119846728); [histone H3]-lysine4 N-trimethyltransferase MLL2: KMT2D (119845758); [histone H3]-lysine4 N-trimethyltransferase MLL3: KMT2C (119850915); [histone H3]-lysine4 N-trimethyltransferase MLL5: KMT2E (119855274); [histone H3]-lysine9 N-trimethyltransferase SUV39H: SUV39H2 (119850738), SUV39H1 (119846993); [histone H3]-lysine9 N-trimethyltransferase EHMT: EHMT1 (119844083); [histone H3]-lysine4 N-trimethyltransferase SETD1: SETD1B (119843486), SETD1A (119856799); [histone H3]-lysine36 N-trimethyltransferase: SETD2 (119851175); [histone H3]-lysine36 N-dimethyltransferase NSD2: NSD2 (119855040); [histone H3]-lysine4 N-dimethyltransferase / [histone H3]-lysine27 N-dimethyltransferase: NSD3 (119848710); [histone H3]-lysine4/36 N-trimethyltransferase SMYD: SMYD1 (119854772), SMYD3 (119852593), SMYD2 (119852921); [histone H3]-lysine79 N-trimethyltransferase: DOT1L (119848446); [histone H4]-lysine20 N-methyltransferase SETD8: KMT5A (119843904); [histone H3]-lysine27 N-trimethyltransferase EZH2: EZH2 (119851691); [histone H3]-lysine4 N-methyltransferase: SETD7 (119854462); [histone H3]-lysine9 N-trimethyltransferase PRDM2: PRDM2 (119845021); [histone H3]-lysine36 N-dimethyltransferase SETMAR: 119858427; [histone H3]-lysine4 N-trimethyltransferase MLL4: KMT2B (119847681); [histone H3]-lysine36 N-dimethyltransferase NSD1: NSD1 (119859667); [histone H3]-lysine27 N-trimethyltransferase EZH1: EZH1 (119848921); [histone H3]-lysine9 N-trimethyltransferase SETDB2: 119850890; calmodulin-lysine N-methyltransferase: CAMKMT (119852938); [histone H4]-lysine20 N-methyltransferase PRDM6: PRDM6 (119856237); [histone H3]-lysine4 N-trimethyltransferase PRDM7/9: 119847738; [histone H3]-lysine9 N-methyltransferase: PRDM16 (119845096).
- Protein N6-methyl-L-lysine => Protein N6,N6-dimethyl-L-lysine. S-Adenosyl-L-methionine + Protein N6-methyl-L-lysine <=> S-Adenosyl-L-homocysteine + Protein N6,N6-dimethyl-L-lysine (R04866, EC 2.1.1.354, 2.1.1.355, 2.1.1.356, 2.1.1.357, 2.1.1.359, 2.1.1.360, 2.1.1.362, 2.1.1.370, 2.1.1.371, 2.1.1.60). Catalysed by [histone H3]-lysine4 N-trimethyltransferase ASH1L: ASH1L; [histone H3]-lysine4 N-trimethyltransferase MLL1: KMT2A; [histone H3]-lysine4 N-trimethyltransferase MLL2: KMT2D; [histone H3]-lysine4 N-trimethyltransferase MLL3: KMT2C; [histone H3]-lysine4 N-trimethyltransferase MLL5: KMT2E; [histone H3]-lysine9 N-trimethyltransferase SUV39H: SUV39H2, SUV39H1; [histone H3]-lysine9 N-trimethyltransferase EHMT: EHMT1; [histone H3]-lysine4 N-trimethyltransferase SETD1: SETD1B, SETD1A; [histone H3]-lysine36 N-trimethyltransferase: SETD2; [histone H3]-lysine36 N-dimethyltransferase NSD2: NSD2; [histone H3]-lysine4 N-dimethyltransferase / [histone H3]-lysine27 N-dimethyltransferase: NSD3; [histone H3]-lysine4/36 N-trimethyltransferase SMYD: SMYD1, SMYD3, SMYD2; [histone H3]-lysine79 N-trimethyltransferase: DOT1L; [histone H4]-N-methyl-L-lysine20 N-methyltransferase: KMT5B (119857546), KMT5C (119847136); [histone H3]-lysine27 N-trimethyltransferase EZH2: EZH2; [histone H3]-lysine9 N-trimethyltransferase PRDM2: PRDM2; [histone H3]-lysine36 N-dimethyltransferase SETMAR: 119858427; [histone H3]-lysine4 N-trimethyltransferase MLL4: KMT2B; [histone H3]-lysine36 N-dimethyltransferase NSD1: NSD1; [histone H3]-lysine27 N-trimethyltransferase EZH1: EZH1; [histone H3]-lysine9 N-trimethyltransferase SETDB2: 119850890; calmodulin-lysine N-methyltransferase: CAMKMT; [histone H3]-lysine4 N-trimethyltransferase PRDM7/9: 119847738.
- Protein N6,N6-dimethyl-L-lysine => Protein N6,N6,N6-trimethyl-L-lysine. S-Adenosyl-L-methionine + Protein N6,N6-dimethyl-L-lysine <=> S-Adenosyl-L-homocysteine + Protein N6,N6,N6-trimethyl-L-lysine (R04867, EC 2.1.1.354, 2.1.1.355, 2.1.1.356, 2.1.1.359, 2.1.1.360, 2.1.1.366, 2.1.1.60). Catalysed by [histone H3]-lysine4 N-trimethyltransferase ASH1L: ASH1L; [histone H3]-lysine4 N-trimethyltransferase MLL1: KMT2A; [histone H3]-lysine4 N-trimethyltransferase MLL2: KMT2D; [histone H3]-lysine4 N-trimethyltransferase MLL3: KMT2C; [histone H3]-lysine4 N-trimethyltransferase MLL5: KMT2E; [histone H3]-lysine9 N-trimethyltransferase SUV39H: SUV39H2, SUV39H1; [histone H3]-lysine9 N-trimethyltransferase EHMT: EHMT1; [histone H3]-N6,N6-dimethyl-lysine9 N-methyltransferase: SETDB1 (119848135); [histone H3]-lysine4 N-trimethyltransferase SETD1: SETD1B, SETD1A; [histone H3]-lysine36 N-trimethyltransferase: SETD2; [histone H3]-lysine36 N-dimethyltransferase NSD2: NSD2; [histone H3]-lysine4 N-dimethyltransferase / [histone H3]-lysine27 N-dimethyltransferase: NSD3; [histone H3]-lysine4/36 N-trimethyltransferase SMYD: SMYD1, SMYD3, SMYD2; [histone H3]-lysine79 N-trimethyltransferase: DOT1L; [histone H3]-lysine27 N-trimethyltransferase EZH2: EZH2; [histone H3]-lysine9 N-trimethyltransferase PRDM2: PRDM2; [histone H3]-lysine4 N-trimethyltransferase MLL4: KMT2B; [histone H3]-lysine36 N-dimethyltransferase NSD1: NSD1; [histone H3]-lysine27 N-trimethyltransferase EZH1: EZH1; [histone H3]-lysine9 N-trimethyltransferase SETDB2: 119850890; calmodulin-lysine N-methyltransferase: CAMKMT; [histone H3]-lysine4 N-trimethyltransferase PRDM7/9: 119847738.
- N6,N6,N6-Trimethyl-L-lysine => (3S)-3-Hydroxy-N6,N6,N6-trimethyl-L-lysine. N6,N6,N6-Trimethyl-L-lysine + 2-Oxoglutarate + Oxygen <=> (3S)-3-Hydroxy-N6,N6,N6-trimethyl-L-lysine + Succinate + CO2 (R03451, EC 1.14.11.8). Catalysed by trimethyllysine dioxygenase: TMLHE (119861742).
- 4-Trimethylammoniobutanal => 4-Trimethylammoniobutanoate. 4-Trimethylammoniobutanal + NAD+ + H2O <=> 4-Trimethylammoniobutanoate + NADH + H+ (R03283, EC 1.2.1.3, 1.2.1.47). Catalysed by aldehyde dehydrogenase (NAD+): ALDH16A1 (119847241), ALDH2 (119843761), ALDH3A2 (119844509); aldehyde dehydrogenase family 9 member A1: ALDH9A1 (119859999); aldehyde dehydrogenase family 7 member A1: ALDH7A1.
- 4-Trimethylammoniobutanoate => Carnitine. 4-Trimethylammoniobutanoate + 2-Oxoglutarate + Oxygen <=> Carnitine + Succinate + CO2 (R02397, EC 1.14.11.1). Catalysed by gamma-butyrobetaine dioxygenase: BBOX1 (119857742).

## Compounds on the reference map, across all species
Acetyl-CoA; 2-Oxoglutarate; Glycine; Succinate; L-Lysine; Thiamin diphosphate; Butanoyl-CoA; Acetoacetate; 2-Oxoadipate; Acetoacetyl-CoA; L-Pipecolate; 5-Aminopentanoate; N6-(L-1,3-Dicarboxypropyl)-L-lysine; (S)-2,3,4,5-Tetrahydropyridine-2-carboxylate; Carnitine; Glutarate; Glutaryl-CoA; D-Lysine; Crotonoyl-CoA; L-2-Aminoadipate; 5-Aminopentanamide; (R)-2-Hydroxyglutarate; (3S)-3,6-Diaminohexanoate; (S)-3-Hydroxybutanoyl-CoA; 4-Trimethylammoniobutanal; 4-Trimethylammoniobutanoate; (3S,5S)-3,5-Diaminohexanoate; Procollagen 5-hydroxy-L-lysine; (3S)-3-Hydroxy-N6,N6,N6-trimethyl-L-lysine; Cadaverine; Protein lysine; N6-Acetyl-L-lysine; 5-Acetamidopentanoate; (S)-2-Hydroxyglutarate; 6-Amino-2-oxohexanoate; 5-Oxopentanoate; 5-Phosphooxy-L-lysine; (S)-5-Amino-3-oxohexanoic acid; N6,N6,N6-Trimethyl-L-lysine; D-Lysopine; L-2-Aminoadipate 6-semialdehyde; Delta1-Piperideine-2-carboxylate; 5-(D-Galactosyloxy)-L-lysine-procollagen; (2R,5S)-2,5-Diaminohexanoate; L-3-Aminobutyryl-CoA; Protein N6-methyl-L-lysine; Protein N6,N6-dimethyl-L-lysine; Protein N6,N6,N6-trimethyl-L-lysine; 6-Acetamido-2-oxohexanoate; 2-Amino-5-oxohexanoate; [Dihydrolipoyllysine-residue succinyltransferase] S-glutaryldihydrolipoyllysine; 5-Aminopentanal; Enzyme N6-(lipoyl)lysine; Enzyme N6-(dihydrolipoyl)lysine; L-Hydroxylysine; 4-Carboxy-1-hydroxybutyryl-ThPP

## Modules complete in this genome
- Lysine degradation, lysine => saccharopine => acetoacetyl-CoA (M00032)

## Related pathways
- Citrate cycle (TCA cycle); Biotin metabolism
